Acetyl-CoA biosynthesis in Succinivibrio dextrinosolvens

Class: Metabolic intermediate biosynthesis. Proteins placed by automatic annotation (unreviewed entries).

Sub-pathway: acetyl-CoA from acetate
Step 1 of 2: acetate kinase (EC 2.7.2.1). Genes: ackA (SAMN04487865_10168, A0A662Z9S7)
  acetate + ATP = acetyl phosphate + ADP [RHEA:11352]
